Amino acid biosynthesis

Organism: Oryza sativa Indica Group
Source: Plant Reactome R-OSI-5655122; GO: amino acid biosynthetic process (GO:0008652)

Inferred computationally, by protein orthology, from the curated rice pathway; names of forms and residue numbers follow that pathway's proteins.

Part of: Amino acid metabolism
Sub-pathways:
- Alanine biosynthesis III
- Beta-alanine biosynthesis I
- Beta-alanine biosynthesis II
- Beta-alanine biosynthesis III
- Arginine biosynthesis
- Arginine biosynthesis II (acetyl cycle)
- Arginine degradation
- Asparagine biosynthesis
- Asparagine biosynthesis III
- Aspartate biosynthesis I
- Canavanine biosynthesis
- Citrulline biosynthesis
- Cysteine biosynthesis I
- Glutamate biosynthesis I
- Glutamate biosynthesis IV
- Glutamate biosynthesis V
- Glutamine biosynthesis I
- Glycine biosynthesis I
- Histidine biosynthesis I
- Homocysteine biosynthesis
- Homoserine biosynthesis
- Isoleucine biosynthesis from threonine
- Leucine biosynthesis
- Lysine biosynthesis I
- Lysine biosynthesis II
- Lysine biosynthesis VI
- Methionine biosynthesis II
- Ornithine biosynthesis
- Phenylalanine biosynthesis I
- Tryptophan biosynthesis
- Proline biosynthesis I
- Proline biosynthesis V (from arginine)
- Threonine biosynthesis from homoserine
- Valine biosynthesis
- Chorismate biosynthesis
- Glycine betaine biosynthesis III

Members (sub-pathways included) (172): ASA1, B0616E02-H0507E05.7, BADH2, BGIOSGA000001, BGIOSGA000114, BGIOSGA000207, BGIOSGA000765, BGIOSGA000783, BGIOSGA000980, BGIOSGA001013, BGIOSGA001151, BGIOSGA001899, BGIOSGA002345, BGIOSGA002347, BGIOSGA002587, BGIOSGA003078, BGIOSGA003249, BGIOSGA003552, BGIOSGA004125, BGIOSGA004352, BGIOSGA004650, BGIOSGA004889, BGIOSGA005663, BGIOSGA005760, BGIOSGA005767, BGIOSGA005817, BGIOSGA005914, BGIOSGA006117, BGIOSGA006128, BGIOSGA006136, BGIOSGA006275, BGIOSGA006554, BGIOSGA006555, BGIOSGA006560, BGIOSGA007019, BGIOSGA007189, BGIOSGA007208, BGIOSGA007628, BGIOSGA007852, BGIOSGA007953, BGIOSGA008025, BGIOSGA008027, BGIOSGA008288, BGIOSGA008564, BGIOSGA008596, BGIOSGA008749, BGIOSGA008844, BGIOSGA008886, BGIOSGA008894, BGIOSGA009055, BGIOSGA009209, BGIOSGA009350, BGIOSGA009639, BGIOSGA009640, BGIOSGA009642, BGIOSGA009847, BGIOSGA009914, BGIOSGA009926, BGIOSGA010154, BGIOSGA010238, BGIOSGA010486, BGIOSGA010942, BGIOSGA011056, BGIOSGA011088, BGIOSGA011196, BGIOSGA011282, BGIOSGA011492, BGIOSGA011510, BGIOSGA011546, BGIOSGA011572, BGIOSGA011611, BGIOSGA011634, BGIOSGA011727, BGIOSGA012000, BGIOSGA012042, BGIOSGA012137, BGIOSGA012223, BGIOSGA012375, BGIOSGA012434, BGIOSGA012784, BGIOSGA013443, BGIOSGA013524, BGIOSGA013607, BGIOSGA013683, BGIOSGA013949, BGIOSGA014182, BGIOSGA014251, BGIOSGA014516, BGIOSGA014560, BGIOSGA014634, BGIOSGA014873, BGIOSGA014941, BGIOSGA014945, BGIOSGA015661, BGIOSGA016013, BGIOSGA016278, BGIOSGA016340, BGIOSGA016636, BGIOSGA016885, BGIOSGA017134, BGIOSGA017519, BGIOSGA017663, BGIOSGA017671, BGIOSGA017932, BGIOSGA018007, BGIOSGA019284, BGIOSGA019839, BGIOSGA020022, BGIOSGA020314, BGIOSGA020330, BGIOSGA020342, BGIOSGA020719, BGIOSGA020832, BGIOSGA021074, BGIOSGA021287, BGIOSGA021489, BGIOSGA021621, BGIOSGA022246, BGIOSGA022295, BGIOSGA022410, BGIOSGA022845, BGIOSGA023663, BGIOSGA023784, BGIOSGA023890, BGIOSGA024237, BGIOSGA024301, BGIOSGA024358, BGIOSGA024712, BGIOSGA025315, BGIOSGA025978, BGIOSGA026138, BGIOSGA026444, BGIOSGA026515, BGIOSGA026777, BGIOSGA027143, BGIOSGA027368, BGIOSGA027951, BGIOSGA028747, BGIOSGA029191, BGIOSGA029359, BGIOSGA029686, BGIOSGA029888, BGIOSGA030051, BGIOSGA030146, BGIOSGA030542, BGIOSGA031283, BGIOSGA031285, BGIOSGA031382, BGIOSGA031387, BGIOSGA031527, BGIOSGA032938, BGIOSGA033194, BGIOSGA033417, BGIOSGA033501, BGIOSGA033817, BGIOSGA034193, BGIOSGA034775, BGIOSGA035799, BGIOSGA036353, BGIOSGA036715, BGIOSGA036963, BGIOSGA037196, BGIOSGA037664, BGIOSGA037758, BGIOSGA037828, GAPC, GLO1, GLO3, GLO5, OsI_11009, PDC1, PDC2